Pathway: Ribosome - Candidatus Endolissoclinum faulkneri L2
KEGG pathway thal03010
Organism: Candidatus Endolissoclinum faulkneri L2 (Prokaryotes > Bacteria > Alphaproteobacteria > Endolissoclinum)
Derived from the reference map by orthology, which does not show that the pathway is active here.
Class: Genetic Information Processing > Translation

## Genes
rrsA (A1OE_123): 16S ribosomal RNA [K01977]
rrlA (A1OE_126): 23S ribosomal RNA [K01980]
rrfA (A1OE_128): 5S ribosomal RNA [K01985]
rpsA (A1OE_1430): ribosomal protein S1 [K02945]
rpsB (A1OE_811): ribosomal protein S2 [K02967]
rpsC (A1OE_230): ribosomal protein S3 [K02982]
rpsD (A1OE_459): ribosomal protein S4 [K02986]
rpsE (A1OE_219): ribosomal protein S5 [K02988]
rpsF (A1OE_344): Ribosomal protein S6 [K02990]
rpsG (A1OE_239): ribosomal protein S7 [K02992]
A1OE_222: Ribosomal protein S8 [K02994]
A1OE_644: ribosomal S9/S16 family protein [K02996]
rpsJ (A1OE_237): Ribosomal protein S10 [K02946]
A1OE_212: Ribosomal protein S11 [K02948]
A1OE_240: Ribosomal protein S12 [K02950]
rpsM (A1OE_213): Ribosomal protein S13 [K02952]
rpsN (A1OE_223): Ribosomal protein S14 [K02954]
rpsO (A1OE_62): Ribosomal protein S15 [K02956]
rpsP (A1OE_399): Ribosomal protein S16 [K02959]
rpsQ (A1OE_227): Ribosomal protein S17 [K02961]
rpsR (A1OE_345): Ribosomal protein S18 [K02963]
rpsS (A1OE_232): Ribosomal protein S19 [K02965]
rpsT (A1OE_778): Ribosomal protein S20 [K02968]
rpsU (A1OE_487): Ribosomal protein S21 [K02970]
rplA (A1OE_245): ribosomal protein L1 [K02863]
rplB (A1OE_233): ribosomal protein L2 [K02886]
A1OE_236: ribosomal L3 family protein [K02906]
A1OE_235: ribosomal L4/L1 family protein [K02926]
rplE (A1OE_224): 50S ribosomal protein L5 [K02931]
A1OE_221: ribosomal L6 family protein [K02933]
rplI (A1OE_347): ribosomal protein L9 [K02939]
A1OE_244: ribosomal L10 family protein [K02864]
rpsK (A1OE_246): Ribosomal protein L11 [K02867]
rplL (A1OE_243): Ribosomal protein L7/L12 [K02935]
rplM (A1OE_645): Ribosomal protein L13 [K02871]
rplN (A1OE_226): Ribosomal protein L14 [K02874]
rplO (A1OE_217): Ribosomal protein L15 [K02876]
rplP (A1OE_229): Ribosomal protein L16 [K02878]
rplQ (A1OE_210): Ribosomal protein L17 [K02879]
rplR (A1OE_220): ribosomal protein L18 [K02881]
rplS (A1OE_396): ribosomal protein L19 [K02884]
rplT (A1OE_1244): Ribosomal protein L20 [K02887]
rplU (A1OE_1039): ribosomal protein L21 [K02888]
rplV (A1OE_231): Ribosomal protein L22 [K02890]
rplW (A1OE_234): Ribosomal protein L23 [K02892]
rplX (A1OE_225): Ribosomal protein L24 [K02895]
A1OE_31: ribosomal protein L25, Ctc-form [K02897]
A1OE_1038: Ribosomal protein L27 [K02899]
rpmB (A1OE_562): Ribosomal protein L28 [K02902]
rpmC (A1OE_228): ribosomal protein L29 [K02904]
rpmD (A1OE_218): Ribosomal protein L30 [K02907]
rpmE (A1OE_402): ribosomal protein L31 [K02909]
rpmF (A1OE_1383): Ribosomal protein L32 [K02911]
rpmG (A1OE_1471): Ribosomal protein L33 [K02913]
rpmH (A1OE_410): Ribosomal protein L34 [K02914]
rpmI (A1OE_1243): Ribosomal protein L35 [K02916]
rpmJ (A1OE_754): Ribosomal protein L36 [K02919]
